# Notch signaling pathway - Gymnodraco acuticeps
KEGG pathway gacu04330
Organism: Gymnodraco acuticeps (Eukaryotes > Animals > Fishes > other Teleostei)
Genes are placed on KEGG's reference pathway by orthology. The organism may not use every step.
Class: Environmental Information Processing > Signal transduction

## Interactions and regulation (reference wiring, genes placed by orthology)
- Key: -> activation, -| inhibition, => induced expression, =| repressed expression, --- binding, -+- dissociation, ..> indirect effect, -/- lost interaction, ... state change.
- mfng group (mfng, rfng, lfng, 117555343 [FNG]) -> notch2/notch3 (inhibition)
- notch2/notch3 -> dtx2 group (dtx2, dtx3, dtx1, dtx4a, 117533109 [DTX], si:dkey-3h3.3, 117541759 [DTX], 117551177 [DTX], 117560251 [DTX])
- notch2/notch3 is linked to rbpjb/rbpjl/117538054 [RBPSUH] via Notch intracellular domain
- rbpjb/rbpjl/117538054 [RBPSUH] => hes4 group (hes4, hes1, her12, 117545502 [HES1], 117541713 [HES5], 117542037 [HES5]); hey1/heyl/117554044 [HEY]; nrarpa
- rbpjb/rbpjl/117538054 [RBPSUH] --- snw1
- dla/117562626 [DLL] -> notch2/notch3
- jag2b/117558884 [JAG2] -> notch2/notch3 (inhibition)
- 117549910 [ADAM17] -> notch2/notch3
- numbl/numb -| notch2/notch3
- itchb/itcha -| notch2/notch3 (ubiquitination)
- the complex of aph1b + 117556760 [PSEN1] + psenen + ncstn -> notch2/notch3
- the complex of ep300b group (ep300b, ep300a, crebbpb, crebbpa, kat2a, kat2b) + maml3/zmp:0000001236 -> rbpjb/rbpjl/117538054 [RBPSUH]
- dvl1a/dvl2/117532687 [DVL] -| notch2/notch3
- spen/si:ch1073-335m2.2 -| rbpjb/rbpjl/117538054 [RBPSUH]
- the complex of 117533379 [HDAC1_2]/117549992 [HDAC1_2] + ctbp1 group (ctbp1, 117540567 [CTBP], 117543847 [CTBP], 117560772 [CTBP]) -| rbpjb/rbpjl/117538054 [RBPSUH]
- hes4/hes1/117545502 [HES1] -| rbpjb/rbpjl/117538054 [RBPSUH]
- the complex of 117533379 [HDAC1_2]/117549992 [HDAC1_2] + tle3a group (tle3a, tle2a, tle2b, 117549338 [GRO], 117558621 [GRO], 117560927 [GRO]) -| rbpjb/rbpjl/117538054 [RBPSUH]
- the complex of 117533379 [HDAC1_2]/117549992 [HDAC1_2] + cirsr + ncor2 -| rbpjb/rbpjl/117538054 [RBPSUH]
- nrarpa -| rbpjb/rbpjl/117538054 [RBPSUH]
- atxn1l group (atxn1l, zmp:0000000926, 117536154 [ATXN1], 117543758 [ATXN1], 117554083 [ATXN1]) -| rbpjb/rbpjl/117538054 [RBPSUH]

## Genes
- 117532687: segment polarity protein dishevelled [K02353]
- dvl1a (117543067): putative segment polarity protein dishevelled homolog DVL1P1 isoform X1 [K02353]
- dvl2 (117552717): segment polarity protein dishevelled homolog DVL-2 [K02353]
- 117540567: C-terminal-binding protein 1 isoform X1 [K04496; EC 1.1.1.428]
- 117543847: uncharacterized protein LOC117543847 isoform X1 [K04496; EC 1.1.1.428]
- ctbp1 (117555995): C-terminal-binding protein 1 isoform X1 [K04496; EC 1.1.1.428]
- 117560772: LOW QUALITY PROTEIN: ataxin-2 homolog [K04496; EC 1.1.1.428]
- tle3a (117538878): transducin-like enhancer protein 3-A isoform X1 [K04497]
- 117549338: groucho [K04497]
- tle2a (117550908): transducin-like enhancer protein 2a isoform X1 [K04497]
- tle2b (117550923): LOW QUALITY PROTEIN: transducin-like enhancer protein 4 [K04497]
- 117558621: groucho [K04497]
- 117560927: groucho [K04497]
- ep300b (117534559): LOW QUALITY PROTEIN: histone acetyltransferase p300 [K04498; EC 2.3.1.48]
- ep300a (117536236): LOW QUALITY PROTEIN: histone acetyltransferase p300 [K04498; EC 2.3.1.48]
- crebbpb (117548406): CREB binding protein b isoform X1 [K04498; EC 2.3.1.48]
- crebbpa (117561595): LOW QUALITY PROTEIN: CREB-binding protein [K04498; EC 2.3.1.48]
- 117556760: presenilin 1 [K04505; EC 3.4.23.-]
- itchb (117532830): itchy E3 ubiquitin protein ligase b isoform X1 [K05632; EC 2.3.2.26]
- itcha (117539566): itchy E3 ubiquitin protein ligase a [K05632; EC 2.3.2.26]
- mfng (117534031): fringe [K05948; EC 2.4.1.222]
- rfng (117537671): fringe [K05948; EC 2.4.1.222]
- lfng (117548769): fringe [K05948; EC 2.4.1.222]
- 117555343: fringe [K05948; EC 2.4.1.222]
- dla (117535338): delta-like protein A [K06051]
- 117562626: delta-like protein C [K06051]
- 117538054: recombining binding protein suppressor of hairless-like isoform X1 [K06053]
- rbpjb (117539174): recombination signal binding protein for immunoglobulin kappa J region b isoform X1 [K06053]
- rbpjl (117562376): recombining binding protein suppressor of hairless-like protein [K06053]
- hes4 (117541940): hairy-related 9 isoform X1 [K06054]
- 117545502: transcription factor HES-1-like [K06054]
- hes1 (117547187): hairy-related 6 [K06054]
- 117541713: transcription factor HES-5-like [K06055]
- her12 (117541714): hairy-related 12 [K06055]
- 117542037: transcription factor HES-5-like [K06055]
- numbl (117534824): numb-like protein [K06057]
- numb (117556759): protein numb homolog [K06057]
- 117533109: E3 ubiquitin-protein ligase DTX3L-like isoform X1 [K06058; EC 2.3.2.27]
- dtx2 (117534532): probable E3 ubiquitin-protein ligase DTX2 isoform X1 [K06058; EC 2.3.2.27]
- si:dkey-3h3.3 (117534995): probable E3 ubiquitin-protein ligase DTX3 [K06058; EC 2.3.2.27]
- dtx3 (117541705): probable E3 ubiquitin-protein ligase DTX3 isoform X1 [K06058; EC 2.3.2.27]
- 117541759: probable E3 ubiquitin-protein ligase DTX3 isoform X1 [K06058; EC 2.3.2.27]
- dtx1 (117543952): E3 ubiquitin-protein ligase DTX1 isoform X1 [K06058; EC 2.3.2.27]
- 117551177: E3 ubiquitin-protein ligase DTX3L-like [K06058; EC 2.3.2.27]
- dtx4a (117552775): E3 ubiquitin-protein ligase DTX4a isoform X1 [K06058; EC 2.3.2.27]
- 117560251: E3 ubiquitin-protein ligase DTX4-like isoform X1 [K06058; EC 2.3.2.27]
- 117549910: disintegrin and metalloproteinase domain-containing protein 17 [K06059; EC 3.4.24.86]
- maml3 (117560240): mastermind [K06061]
- zmp:0000001236 (117562016): mastermind [K06061]
- kat2a (117548822): histone acetyltransferase [K06062; EC 2.3.1.48]
- kat2b (117562965): histone acetyltransferase [K06062; EC 2.3.1.48]
- snw1 (117554335): SNW domain-containing protein 1 isoform X1 [K06063]
- ncor2 (117543908): nuclear receptor co-repressor 2 [K06065]
- cirsr (117544426): CBF1 interacting corepressor [K06066]
- 117533379: histone deacetylase 1/2 [K06067; EC 3.5.1.98]
- 117549992: histone deacetylase 1/2 [K06067; EC 3.5.1.98]
- psenen (117553975): presenilin enhancer 2 [K06170]
- ncstn (117540883): nicastrin [K06171]
- aph1b (117560381): gamma-secretase subunit APH-1 [K06172]
- hey1 (117534371): LOW QUALITY PROTEIN: hairy/enhancer-of-split related with YRPW motif protein 1 [K09091]
- 117554044: hairy/enhancer-of-split related with YRPW motif protein 1-like [K09091]
- heyl (117559969): hairy/enhancer-of-split related with YRPW motif-like protein [K09091]
- notch2 (117550909): Notch 2 [K20994]
- notch3 (117548842): Notch 3 [K20995]
- jag2b (117534866): jagged-2 [K21635]
- 117558884: jagged-2 [K21635]
- atxn1l (117533293): ataxin-1 [K23616]
- 117536154: ataxin-1 [K23616]
- zmp:0000000926 (117543033): ataxin-1 [K23616]
- 117543758: ataxin-1 [K23616]
- 117554083: ataxin-1 [K23616]
- spen (117540347): Msx2-interacting protein [K25100]
- si:ch1073-335m2.2 (117551140): Msx2-interacting protein [K25100]
- nrarpa (117534116): Notch-regulated ankyrin repeat-containing protein [K26480]
